One subsystem of Gut microbiome atlas model msp_0459, a genome-scale metabolic model of unclassified Roseburia (metagenomic species pangenome msp_0459): 11 reactions.
The model file names no subsystems; reactions are grouped by the subsystem or pathway that their identifiers have in BiGG, VMH, KEGG or MetaCyc, so a group may be only a fragment of its pathway.

1. L-Tyrosine:2-oxoglutarate aminotransferase, EC 2.6.1.1, 2.6.1.1, 2.6.1.9, 2.6.1.5, 2.6.1.57, 2.6.1.9
   2-Oxoglutarate + L-Tyrosine ⇌ L-Glutamate + p-hydroxyphenylpyruvate  (cytosol)

2. 2-octaprenyl-6-hydroxyphenol methylase, EC 2.1.1.64
   S-Adenosyl-L-methionine + 2-Octaprenyl-6-hydroxyphenol → S-Adenosyl-homocysteine + H+ + 2-Octaprenyl-6-methoxyphenol  (cytosol)

3. 3-demethylubiquinone-9 3-o-methyltransferase, EC 2.1.1.64
   S-Adenosyl-L-methionine + 2-Octaprenyl-3-methyl-5-hydroxy-6-methoxy-1,4-benzoquinone ⇌ S-Adenosyl-homocysteine + Ubiquinone-8  (cytosol)

4. S-adenosyl-L-methionine:3-polyprenylcatechol 1-O-methyltransferase, EC 2.1.1.-
   S-Adenosyl-L-methionine + 3-Polyprenylcatechol ⇌ S-Adenosyl-homocysteine + 2-Polyprenyl-6-methoxyphenol  (cytosol)

5. rxn03397, EC 2.1.1.-
   S-Adenosyl-L-methionine + 2-Octaprenyl-6-methoxy-1,4-benzoquinone → S-Adenosyl-homocysteine + H+ + 2-Octaprenyl-3-methyl-6-methoxy-1,4-benzoquinone  (cytosol)

6. rxn04674, EC 2.1.1.-
   S-Adenosyl-L-methionine + Demethylphylloquinone → S-Adenosyl-homocysteine + H+ + Vitamin K1  (cytosol)

7. S-adenosyl-L-methionine:gamma-tocopherol 5-O-methyltransferase, EC 2.1.1.95
   S-Adenosyl-L-methionine + gamma-Tocopherol → S-Adenosyl-homocysteine + H+ + Vitamin E  (cytosol)

8. s-adenosylmethione:2-demethylmenaquinol methyltransferase, EC 2.1.1.-
   S-Adenosyl-L-methionine + H+ + 2dmmq7 → S-Adenosyl-homocysteine + mql7  (cytosol)

9. rxn07332, EC 2.1.1.-, 2.1.1.295
   S-Adenosyl-L-methionine + 2-Methyl-6-phytylquinol → S-Adenosyl-homocysteine + H+ + 2,3-Dimethyl-5-phytylquinol  (cytosol)

10. rxn07335, EC 2.1.1.95
   S-Adenosyl-L-methionine + delta-Tocopherol → S-Adenosyl-homocysteine + H+ + beta-Tocopherol  (cytosol)

11. 2-succinyl-5-enolpyruvyl-6-hydroxy-3-cyclohexene-1-carboxylate, EC 2.2.1.9
   2-Oxoglutarate + H+ + Isochorismate → CO2 + 2-Succinyl-5-enolpyruvyl-6-hydroxy-3-cyclohexene-1-carboxylate  (cytosol)

Subsystem: Ubiquinone and other terpenoid-quinone biosynthesis